# Cell cycle organisation > mitosis and meiosis > metaphase to anaphase transition > Anaphase-Promoting Complex/Cyclosome (APC/C)-dependent ubiquitination > regulatory protein (OSD1/UVI4)

Organism: Magnolia biondii
Source: MapMan bin assignment (PLAZA 5.0)

Genes assigned to this bin (2):
- MBI01_g36437_MAGBIO
- MBI04_g14263_MAGBIO

Identifier: 13.3.3.1.5
Parent bin: Cell cycle organisation > mitosis and meiosis > metaphase to anaphase transition > Anaphase-Promoting Complex/Cyclosome (APC/C)-dependent ubiquitination
